# Benzoate degradation - Rothia amarae
KEGG pathway rama00362
Organism: Rothia amarae (Prokaryotes > Bacteria > Actinomycetota > Rothia)
Genes are placed on KEGG's reference pathway by orthology. The organism may not use every step.
Only part of this genome's gene assignments is listed here.
Class: Metabolism > Xenobiotics biodegradation and metabolism

Reactions
* (S)-3-Hydroxybutanoyl-CoA => Acetoacetyl-CoA. (S)-3-Hydroxybutanoyl-CoA + NADP+ <=> Acetoacetyl-CoA + NADPH + H+ (R01976, EC 1.1.1.157). Catalysed by 3-hydroxybutyryl-CoA dehydrogenase: IDM48_10205.
